Pathway: Lysine degradation - Neisseria weaveri
KEGG pathway nwe00310
Organism: Neisseria weaveri (Prokaryotes > Bacteria > Betaproteobacteria > Neisseria)
The steps and any description are KEGG's general ones. This genome's genes are matched to them by orthology.
Class: Metabolism > Amino acid metabolism

[Reactions]
- 5-Oxopentanoate <=> Glutarate. 5-Oxopentanoate + NAD+ + H2O <=> Glutarate + NADH + H+ (R02401, EC 1.2.1.20). Catalysed by succinate-semialdehyde dehydrogenase / glutarate-semialdehyde dehydrogenase: gabD (SAMEA3174300_1400).
- Acetoacetyl-CoA => Acetyl-CoA. 2 Acetyl-CoA <=> CoA + Acetoacetyl-CoA (R00238, EC 2.3.1.9). Catalysed by acetyl-CoA C-acetyltransferase: thlA (SAMEA3174300_0902).
- L-Lysine <=> D-Lysine (R00460, EC 5.1.1.10). Catalysed by amino-acid racemase: ygeA (SAMEA3174300_0457).
- [Dihydrolipoyllysine-residue succinyltransferase] S-glutaryldihydrolipoyllysine => Glutaryl-CoA. Glutaryl-CoA + Enzyme N6-(dihydrolipoyl)lysine <=> CoA + [Dihydrolipoyllysine-residue succinyltransferase] S-glutaryldihydrolipoyllysine (R02571, EC 2.3.1.61). Catalysed by 2-oxoglutarate dehydrogenase E2 component (dihydrolipoamide succinyltransferase): sucB (SAMEA3174300_0879).
- Enzyme N6-(dihydrolipoyl)lysine => Enzyme N6-(lipoyl)lysine. Enzyme N6-(dihydrolipoyl)lysine + NAD+ <=> Enzyme N6-(lipoyl)lysine + NADH + H+ (R07618, EC 1.8.1.4). Catalysed by dihydrolipoyl dehydrogenase: pdhD (SAMEA3174300_1369), lpdA (SAMEA3174300_0722), lpd (SAMEA3174300_0878).
- 4-Trimethylammoniobutanal => 4-Trimethylammoniobutanoate. 4-Trimethylammoniobutanal + NAD+ + H2O <=> 4-Trimethylammoniobutanoate + NADH + H+ (R03283, EC 1.2.1.3). Catalysed by aldehyde dehydrogenase (NAD+): aldA_1 (SAMEA3174300_1081).
